Pentose phosphate pathway in Asanoa ishikariensis

Class: Carbohydrate degradation. Proteins placed by automatic annotation (unreviewed entries).

Sub-pathway: D-glyceraldehyde 3-phosphate and beta-D-fructose 6-phosphate from D-ribose 5-phosphate and D-xylulose 5-phosphate (non-oxidative stage)
Step 2 of 3: transaldolase (EC 2.2.1.2). Genes: tal (SAMN05421684_2820, A0A1H3PE57)
  D-sedoheptulose 7-phosphate + D-glyceraldehyde 3-phosphate = D-erythrose 4-phosphate + beta-D-fructose 6-phosphate [RHEA:17053]

Sub-pathway: D-ribulose 5-phosphate from D-glucose 6-phosphate (oxidative stage)
Step 1 of 3: glucose-6-phosphate dehydrogenase (NADP(+)) (EC 1.1.1.49); glucose-6-phosphate dehydrogenase [NAD(P)(+)] (EC 1.1.1.363). Genes: zwf (SAMN05421684_2394, A0A1H3NWS2), zwf (SAMN05421684_2818, A0A1H3PEE2), zwf (SAMN05421684_7307, A0A1H3UI58)
  D-glucose 6-phosphate + NADP(+) = 6-phospho-D-glucono-1,5-lactone + NADPH + H(+) [RHEA:15841]
Step 2 of 3: 6-phosphogluconolactonase (EC 3.1.1.31). Genes: pgl (SAMN05421684_2816, A0A1H3PE07)
  6-phospho-D-glucono-1,5-lactone + H2O = 6-phospho-D-gluconate + H(+) [RHEA:12556]
Step 3 of 3: phosphogluconate dehydrogenase (NADP(+)-dependent, decarboxylating) (EC 1.1.1.44). Genes: SAMN05421684_5509 (A0A1H3TD51)
  6-phospho-D-gluconate + NADP(+) = D-ribulose 5-phosphate + CO2 + NADPH [RHEA:10116]
